A KEGG organism pathway
Organism: Glaciihabitans sp. INWT7 (Prokaryotes > Bacteria > Actinomycetota > Glaciihabitans)
Derived from the reference map by orthology, which does not show that the pathway is active here.

Reactions
- Dolichyl phosphate D-mannose + [Protein]-L-serine => (Man)1 (Ser/Thr)1. Dolichyl phosphate D-mannose + [Protein]-L-serine <=> Dolichyl phosphate + G13027 (R07620, EC 2.4.1.109). Catalysed by dolichyl-phosphate-mannose-protein mannosyltransferase: F1C58_12810.

Name of this pathway: Mannose type O-glycan biosynthesis - Glaciihabitans sp. INWT7
KEGG pathway gln00515
Class: Metabolism > Glycan biosynthesis and metabolism
